DTMP biosynthesis via salvage pathway in Nereida ignava

Class: Pyrimidine metabolism. Proteins placed by automatic annotation (unreviewed entries).

Sub-pathway: dTMP from thymine
Step 1 of 2: thymidine phosphorylase (EC 2.4.2.4); pyrimidine-nucleoside phosphorylase (EC 2.4.2.2). Genes: deoA (NIG5292_01941, A0A0U1NMC4)
  thymidine + phosphate = 2-deoxy-alpha-D-ribose 1-phosphate + thymine [RHEA:16037]
